Pathway: Styrene degradation - Actinoplanes sichuanensis
KEGG pathway asic00643
Organism: Actinoplanes sichuanensis (Prokaryotes > Bacteria > Actinomycetota > Actinoplanes)
Projected from a reference pathway through KEGG orthologs, so not all of it need apply to this organism.
Class: Metabolism > Xenobiotics biodegradation and metabolism

[Reactions]
  Homogentisate => 4-Maleylacetoacetate. Homogentisate + Oxygen <=> 4-Maleylacetoacetate (R02519, EC 1.13.11.5). Catalysed by homogentisate 1,2-dioxygenase: Q0Z83_050890.
  4-Fumarylacetoacetate => Fumarate + Acetoacetate. Acetoacetate + Fumarate <=> 4-Fumarylacetoacetate + H2O (R01364, EC 3.7.1.2). Catalysed by fumarylacetoacetase: fahA (Q0Z83_050870).
  Acrylamide => Acrylic acid. Acrylic acid + Ammonia <=> Acrylamide + H2O (R05551, EC 3.5.1.4). Catalysed by amidase: Q0Z83_002300, Q0Z83_024910, Q0Z83_080020.
  Phenylacetaldehyde => Phenylacetic acid. Phenylacetaldehyde + NAD+ + H2O <=> Phenylacetic acid + NADH + H+ (R02536, EC 1.2.1.39). Catalysed by phenylacetaldehyde dehydrogenase: Q0Z83_019280, Q0Z83_045630.
  2-Phenylacetamide => Phenylacetic acid. 2-Phenylacetamide + H2O <=> Phenylacetic acid + Ammonia (R02540, EC 3.5.1.4). Catalysed by amidase: Q0Z83_002300, Q0Z83_024910, Q0Z83_080020.
